Organism: Secale cereale
Source: MapMan bin assignment (PLAZA 5.0)

Genes assigned to this bin (1):
- GWHGASIY011327

MapMan bin: Protein biosynthesis > ribosome biogenesis > small ribosomal subunit (SSU) > SSU processome > pre-40S ribosomal subunit nuclear assembly > MPP10 module > assembly factor (Imp3)
Identifier: 17.1.3.2.1.1.1
Parent bin: Protein biosynthesis > ribosome biogenesis > small ribosomal subunit (SSU) > SSU processome > pre-40S ribosomal subunit nuclear assembly > MPP10 module
